Molybdopterin biosynthesis in Nocardia aurantiaca

Class: Cofactor biosynthesis. Proteins placed by automatic annotation (unreviewed entries).

Member: molybdopterin molybdotransferase (EC 2.10.1.1). Genes: GLP40_07830 (A0A6I3KTJ1), GLP40_22525 (A0A6I3KZQ4), GLP40_10215 (A0A6I3KZZ0)
  adenylyl-molybdopterin + molybdate = Mo-molybdopterin + AMP + H(+) [RHEA:35047]
Member: GTP 3',8-cyclase (EC 4.1.99.22). Genes: moaA (GLP40_10210, A0A6I3KWA6)
  GTP + AH2 + S-adenosyl-L-methionine = (8S)-3',8-cyclo-7,8-dihydroguanosine 5'-triphosphate + 5'-deoxyadenosine + L-methionine + A + H(+) [RHEA:49576]
Member: cyclic pyranopterin monophosphate synthase (EC 4.6.1.17). Genes: moaC (GLP40_10220, A0A6I3KX91)
  (8S)-3',8-cyclo-7,8-dihydroguanosine 5'-triphosphate = cyclic pyranopterin phosphate + diphosphate [RHEA:49580]
